Organism: Terrihabitans soli. Proteins placed by automatic annotation (unreviewed entries).

Member: phosphatidylglycerol--prolipoprotein diacylglyceryl transferase (EC 2.5.1.145). Genes: lgt (IZ6_08480, A0A6S6QG71)
  L-cysteinyl-[prolipoprotein] + a 1,2-diacyl-sn-glycero-3-phospho-(1'-sn-glycerol) = an S-1,2-diacyl-sn-glyceryl-L-cysteinyl-[prolipoprotein] + sn-glycerol 1-phosphate + H(+) [RHEA:56712]

Pathway: lipoprotein biosynthesis (diacylglyceryl transfer) (protein modification) in Terrihabitans soli.
